MapMan bin: Cell cycle organisation > DNA replication > elongation > DNA-tracking platform > PCNA sliding clamp loader complex > component RFC1
Species: Setaria italica
Database: MapMan bin assignment (PLAZA 5.0)
Identifier: 13.2.3.4.2.1
Parent bin: Cell cycle organisation > DNA replication > elongation > DNA-tracking platform > PCNA sliding clamp loader complex

Genes assigned to this bin (1):
- Seita.8G157900
